Organism: Haematobacter genomosp. 1. Proteins placed by automatic annotation (unreviewed entries).

Sub-pathway: 3,4-dihydroxybenzoate from 3-dehydroquinate
Step 2 of 2: 3-dehydroshikimate dehydratase (EC 4.2.1.118). Genes: CDV49_04735 (A0A212AEH3)
  3-dehydroshikimate = 3,4-dihydroxybenzoate + H2O [RHEA:24848]

Pathway: 3,4-dihydroxybenzoate biosynthesis (aromatic compound metabolism) in Haematobacter genomosp. 1.
